A KEGG organism pathway
Organism: Erythranthe guttata (spotted monkey flower) (Eukaryotes > Plants > Eudicots > Lopseed family)
The steps and any description are KEGG's general ones. This genome's genes are matched to them by orthology.

Reactions:
- 3,4-Dihydroxy-L-phenylalanine => 4,5-seco-Dopa. 3,4-Dihydroxy-L-phenylalanine + Oxygen <=> 4,5-seco-Dopa (R08836, EC 1.13.11.-). Catalysed by 4,5-DOPA dioxygenase extradiol: 105949179, 105950939.
- 3,4-Dihydroxy-L-phenylalanine => Dopamine. 3,4-Dihydroxy-L-phenylalanine <=> Dopamine + CO2 (R02080, EC 4.1.1.28). Catalysed by aromatic-L-amino-acid/L-tryptophan decarboxylase: 105948748, AAS (105956484), 105948776.

This pathway is Betalain biosynthesis - Erythranthe guttata (spotted monkey flower).
KEGG pathway egt00965
Class: Metabolism > Biosynthesis of other secondary metabolites
